Tetrahydrofolylpolyglutamate biosynthesis in Zasmidium cellare ATCC 36951

Class: Cofactor biosynthesis. Proteins placed by automatic annotation (unreviewed entries).

Member: tetrahydrofolate synthase (EC 6.3.2.17). Genes: M409DRAFT_70467 (A0A6A6C3S5), M409DRAFT_69516 (A0A6A6C7I6)
  (6S)-5,6,7,8-tetrahydrofolyl-(gamma-L-Glu)(n) + L-glutamate + ATP = (6S)-5,6,7,8-tetrahydrofolyl-(gamma-L-Glu)(n+1) + ADP + phosphate + H(+) [RHEA:10580]
Other members. Genes: M409DRAFT_54722 (A0A6A6CM10)
